Organism: Beggiatoa leptomitoformis. Proteins placed by automatic annotation (unreviewed entries).

Sub-pathway: glycolate from 2-phosphoglycolate
Step 1 of 1: phosphoglycolate phosphatase (EC 3.1.3.18). Genes: BLE401_04475 (A0A2N9YC33)
  2-phosphoglycolate + H2O = glycolate + phosphate [RHEA:14369]

Pathway: glycolate biosynthesis (organic acid metabolism) in Beggiatoa leptomitoformis.
